Organism: Eutrema salsugineum
Source: PlantRegMap (part 2 of 7)
Method: promoter scan with the factor's binding motif, no further support

Genes with the motif in their promoter, continued:
Thhalv10016941m.g, Thhalv10022379m.g, Thhalv10014764m.g, Thhalv10010735m.g, Thhalv10017785m.g, Thhalv10023088m.g, Thhalv10000109m.g, Thhalv10007498m.g, Thhalv10006851m.g, Thhalv10028901m.g, Thhalv10023845m.g, Thhalv10007875m.g, Thhalv10007774m.g, Thhalv10011661m.g, Thhalv10003868m.g, Thhalv10015753m.g, Thhalv10028761m.g, Thhalv10011123m.g, Thhalv10014933m.g, Thhalv10028966m.g, Thhalv10019372m.g, Thhalv10019081m.g, Thhalv10015584m.g, Thhalv10001432m.g, Thhalv10017225m.g,
Thhalv10022200m.g, Thhalv10016664m.g, Thhalv10029220m.g, Thhalv10005393m.g, Thhalv10017822m.g, Thhalv10019045m.g, Thhalv10014500m.g, Thhalv10020765m.g, Thhalv10007061m.g, Thhalv10017738m.g, Thhalv10028738m.g, Thhalv10027274m.g, Thhalv10018976m.g, Thhalv10029402m.g, Thhalv10005889m.g, Thhalv10020966m.g, Thhalv10012725m.g, Thhalv10023829m.g, Thhalv10005442m.g, Thhalv10000182m.g, Thhalv10016113m.g, Thhalv10023399m.g, Thhalv10024300m.g, Thhalv10010409m.g, Thhalv10026216m.g,
Thhalv10002064m.g, Thhalv10026179m.g, Thhalv10023637m.g, Thhalv10002734m.g, Thhalv10018549m.g, Thhalv10013699m.g, Thhalv10026600m.g, Thhalv10008285m.g, Thhalv10019245m.g, Thhalv10025097m.g, Thhalv10020304m.g, Thhalv10016765m.g, Thhalv10014980m.g, Thhalv10006841m.g, Thhalv10004431m.g, Thhalv10004899m.g, Thhalv10010380m.g, Thhalv10029079m.g, Thhalv10019066m.g, Thhalv10019137m.g, Thhalv10016556m.g, Thhalv10002583m.g, Thhalv10022768m.g, Thhalv10022794m.g, Thhalv10007107m.g,
Thhalv10014185m.g, Thhalv10024392m.g, Thhalv10016404m.g, Thhalv10012678m.g, Thhalv10010006m.g, Thhalv10010389m.g, Thhalv10008502m.g, Thhalv10029199m.g, Thhalv10005990m.g, Thhalv10002115m.g, Thhalv10014951m.g, Thhalv10025546m.g, Thhalv10020257m.g, Thhalv10029058m.g, Thhalv10011038m.g, Thhalv10016055m.g, Thhalv10022116m.g, Thhalv10027702m.g, Thhalv10019263m.g, Thhalv10008091m.g, Thhalv10003897m.g, Thhalv10013199m.g, Thhalv10001343m.g, Thhalv10006334m.g, Thhalv10007292m.g,
Thhalv10010252m.g, Thhalv10023527m.g, Thhalv10021692m.g, Thhalv10017779m.g, Thhalv10003090m.g, Thhalv10027911m.g, Thhalv10001804m.g, Thhalv10011673m.g, Thhalv10021914m.g, Thhalv10007187m.g, Thhalv10018108m.g, Thhalv10012517m.g, Thhalv10000873m.g, Thhalv10020343m.g, Thhalv10010439m.g, Thhalv10027916m.g, Thhalv10010920m.g, Thhalv10003012m.g, Thhalv10021784m.g, Thhalv10008983m.g, Thhalv10024273m.g, Thhalv10011424m.g, Thhalv10017375m.g, Thhalv10020340m.g, Thhalv10019186m.g,
Thhalv10015862m.g, Thhalv10011041m.g, Thhalv10009412m.g, Thhalv10028309m.g, Thhalv10002076m.g, Thhalv10003804m.g, Thhalv10014976m.g, Thhalv10018707m.g, Thhalv10025694m.g, Thhalv10003825m.g, Thhalv10009957m.g, Thhalv10017685m.g, Thhalv10005035m.g, Thhalv10011602m.g, Thhalv10000061m.g, Thhalv10022689m.g, Thhalv10026966m.g, Thhalv10024902m.g, Thhalv10015190m.g, Thhalv10021448m.g, Thhalv10011404m.g, Thhalv10027435m.g, Thhalv10011431m.g, Thhalv10027640m.g, Thhalv10018548m.g,
Thhalv10001153m.g, Thhalv10029367m.g, Thhalv10001042m.g, Thhalv10016327m.g, Thhalv10004126m.g, Thhalv10015913m.g, Thhalv10022688m.g, Thhalv10024601m.g, Thhalv10006755m.g, Thhalv10017016m.g, Thhalv10025344m.g, Thhalv10029508m.g, Thhalv10003340m.g, Thhalv10015688m.g, Thhalv10012204m.g, Thhalv10027563m.g, Thhalv10016731m.g, Thhalv10004340m.g, Thhalv10008661m.g, Thhalv10028751m.g, Thhalv10019239m.g, Thhalv10001717m.g, Thhalv10012990m.g, Thhalv10009485m.g, Thhalv10015359m.g,
Thhalv10004661m.g, Thhalv10005885m.g, Thhalv10008437m.g, Thhalv10011278m.g, Thhalv10028774m.g, Thhalv10019796m.g, Thhalv10003149m.g, Thhalv10014009m.g, Thhalv10001892m.g, Thhalv10011478m.g, Thhalv10008097m.g, Thhalv10019525m.g, Thhalv10013987m.g, Thhalv10013556m.g, Thhalv10011683m.g, Thhalv10003362m.g, Thhalv10026630m.g, Thhalv10013505m.g, Thhalv10014295m.g, Thhalv10006783m.g, Thhalv10004204m.g, Thhalv10012888m.g, Thhalv10014320m.g, Thhalv10020795m.g, Thhalv10016758m.g,
Thhalv10016345m.g, Thhalv10000660m.g, Thhalv10026962m.g, Thhalv10028664m.g, Thhalv10014229m.g, Thhalv10010905m.g, Thhalv10004790m.g, Thhalv10017268m.g, Thhalv10029315m.g, Thhalv10027304m.g, Thhalv10017136m.g, Thhalv10016513m.g, Thhalv10004611m.g, Thhalv10003860m.g, Thhalv10019091m.g, Thhalv10015015m.g, Thhalv10001997m.g, Thhalv10021097m.g, Thhalv10025170m.g, Thhalv10025350m.g, Thhalv10007569m.g, Thhalv10009911m.g, Thhalv10002467m.g, Thhalv10010637m.g, Thhalv10006175m.g,
Thhalv10008530m.g, Thhalv10019800m.g, Thhalv10012217m.g, Thhalv10024777m.g, Thhalv10022882m.g, Thhalv10008523m.g, Thhalv10000040m.g, Thhalv10005314m.g, Thhalv10020984m.g, Thhalv10024874m.g, Thhalv10019771m.g, Thhalv10002140m.g, Thhalv10026031m.g, Thhalv10018583m.g, Thhalv10011390m.g, Thhalv10024772m.g, Thhalv10023020m.g, Thhalv10026919m.g, Thhalv10007704m.g, Thhalv10000914m.g, Thhalv10009257m.g, Thhalv10004728m.g, Thhalv10007605m.g, Thhalv10025685m.g, Thhalv10018828m.g,
Thhalv10013990m.g, Thhalv10015698m.g, Thhalv10025163m.g, Thhalv10001606m.g, Thhalv10017250m.g, Thhalv10021141m.g, Thhalv10029445m.g, Thhalv10013277m.g, Thhalv10008438m.g, Thhalv10018626m.g, Thhalv10023302m.g, Thhalv10024981m.g, Thhalv10006891m.g, Thhalv10013253m.g, Thhalv10000912m.g, Thhalv10001338m.g, Thhalv10007959m.g, Thhalv10007439m.g, Thhalv10027472m.g, Thhalv10018193m.g, Thhalv10019912m.g, Thhalv10010227m.g, Thhalv10027537m.g, Thhalv10018684m.g, Thhalv10016749m.g,
Thhalv10025539m.g, Thhalv10028911m.g, Thhalv10022783m.g, Thhalv10002832m.g, Thhalv10028469m.g, Thhalv10015086m.g, Thhalv10003324m.g, Thhalv10004543m.g, Thhalv10021270m.g, Thhalv10020017m.g, Thhalv10007390m.g, Thhalv10016981m.g, Thhalv10023588m.g, Thhalv10027665m.g, Thhalv10017045m.g, Thhalv10005204m.g, Thhalv10007955m.g, Thhalv10008002m.g, Thhalv10015355m.g, Thhalv10004493m.g, Thhalv10010441m.g, Thhalv10005489m.g, Thhalv10020251m.g, Thhalv10013360m.g, Thhalv10010570m.g,
Thhalv10009580m.g, Thhalv10014517m.g, Thhalv10026392m.g, Thhalv10017116m.g, Thhalv10001267m.g, Thhalv10026520m.g, Thhalv10003206m.g, Thhalv10027444m.g, Thhalv10006722m.g, Thhalv10009105m.g, Thhalv10010251m.g, Thhalv10004795m.g, Thhalv10009875m.g, Thhalv10010298m.g, Thhalv10000240m.g, Thhalv10018875m.g, Thhalv10016197m.g, Thhalv10006349m.g, Thhalv10018864m.g, Thhalv10010912m.g, Thhalv10000970m.g, Thhalv10018502m.g, Thhalv10029091m.g, Thhalv10006026m.g, Thhalv10021125m.g,
Thhalv10011154m.g, Thhalv10023781m.g, Thhalv10002934m.g, Thhalv10006011m.g, Thhalv10014329m.g, Thhalv10010713m.g, Thhalv10002664m.g, Thhalv10022075m.g, Thhalv10026656m.g, Thhalv10022385m.g, Thhalv10007812m.g, Thhalv10014758m.g, Thhalv10029123m.g, Thhalv10011708m.g, Thhalv10028859m.g, Thhalv10018466m.g, Thhalv10006824m.g, Thhalv10024750m.g, Thhalv10020138m.g, Thhalv10004250m.g, Thhalv10005306m.g, Thhalv10026643m.g, Thhalv10012943m.g, Thhalv10003354m.g, Thhalv10024198m.g,
Thhalv10017712m.g, Thhalv10012377m.g, Thhalv10011734m.g, Thhalv10023365m.g, Thhalv10010259m.g, Thhalv10002746m.g, Thhalv10028130m.g, Thhalv10014452m.g, Thhalv10008295m.g, Thhalv10022900m.g, Thhalv10018884m.g, Thhalv10000434m.g, Thhalv10014612m.g, Thhalv10021426m.g, Thhalv10007530m.g, Thhalv10025550m.g, Thhalv10002713m.g, Thhalv10008712m.g, Thhalv10029487m.g, Thhalv10004662m.g, Thhalv10007903m.g, Thhalv10024459m.g, Thhalv10027895m.g, Thhalv10012336m.g, Thhalv10006490m.g,
Thhalv10025101m.g, Thhalv10016668m.g, Thhalv10017054m.g, Thhalv10002619m.g, Thhalv10006478m.g, Thhalv10007157m.g, Thhalv10003655m.g, Thhalv10007818m.g, Thhalv10029019m.g, Thhalv10022727m.g, Thhalv10028294m.g, Thhalv10009231m.g, Thhalv10023332m.g, Thhalv10023180m.g, Thhalv10000363m.g, Thhalv10006547m.g, Thhalv10022264m.g, Thhalv10006805m.g, Thhalv10013207m.g, Thhalv10008757m.g, Thhalv10026788m.g, Thhalv10005282m.g, Thhalv10013570m.g, Thhalv10015145m.g, Thhalv10005166m.g,
Thhalv10000775m.g, Thhalv10013373m.g, Thhalv10003487m.g, Thhalv10006753m.g, Thhalv10020482m.g, Thhalv10018662m.g, Thhalv10004248m.g, Thhalv10022334m.g, Thhalv10021999m.g, Thhalv10003051m.g, Thhalv10003018m.g, Thhalv10026852m.g, Thhalv10011982m.g, Thhalv10001446m.g, Thhalv10022565m.g, Thhalv10018067m.g, Thhalv10010332m.g, Thhalv10022256m.g, Thhalv10005402m.g, Thhalv10028726m.g, Thhalv10013089m.g, Thhalv10014679m.g, Thhalv10012870m.g, Thhalv10009796m.g, Thhalv10014453m.g,
Thhalv10010669m.g, Thhalv10004788m.g, Thhalv10012693m.g, Thhalv10001812m.g, Thhalv10016060m.g, Thhalv10016634m.g, Thhalv10019976m.g, Thhalv10016166m.g, Thhalv10013384m.g, Thhalv10016336m.g, Thhalv10002953m.g, Thhalv10016577m.g, Thhalv10018999m.g, Thhalv10008833m.g, Thhalv10017862m.g, Thhalv10006608m.g, Thhalv10006819m.g, Thhalv10000704m.g, Thhalv10027076m.g, Thhalv10028781m.g, Thhalv10014812m.g, Thhalv10029230m.g, Thhalv10021186m.g, Thhalv10027593m.g, Thhalv10016226m.g,
Thhalv10027023m.g, Thhalv10012315m.g, Thhalv10005006m.g, Thhalv10026122m.g, Thhalv10008748m.g, Thhalv10011054m.g, Thhalv10012575m.g, Thhalv10011238m.g, Thhalv10007480m.g, Thhalv10019480m.g, Thhalv10005109m.g, Thhalv10005307m.g, Thhalv10018188m.g, Thhalv10014072m.g, Thhalv10006144m.g, Thhalv10027097m.g, Thhalv10016446m.g, Thhalv10015517m.g, Thhalv10020382m.g, Thhalv10001073m.g, Thhalv10019820m.g, Thhalv10018848m.g, Thhalv10028310m.g, Thhalv10018346m.g, Thhalv10023794m.g,
Thhalv10019370m.g, Thhalv10002648m.g, Thhalv10016314m.g, Thhalv10015428m.g, Thhalv10017323m.g, Thhalv10028153m.g, Thhalv10010435m.g, Thhalv10006021m.g, Thhalv10001998m.g, Thhalv10014729m.g, Thhalv10017226m.g, Thhalv10024497m.g, Thhalv10024408m.g, Thhalv10017359m.g, Thhalv10008746m.g, Thhalv10007552m.g, Thhalv10004229m.g, Thhalv10006674m.g, Thhalv10013681m.g, Thhalv10015274m.g, Thhalv10011269m.g, Thhalv10014406m.g, Thhalv10004038m.g, Thhalv10026635m.g, Thhalv10013532m.g,
Thhalv10022209m.g, Thhalv10006597m.g, Thhalv10027765m.g, Thhalv10015438m.g, Thhalv10007558m.g, Thhalv10023486m.g, Thhalv10009834m.g, Thhalv10011796m.g, Thhalv10014595m.g, Thhalv10028968m.g, Thhalv10012494m.g, Thhalv10014503m.g, Thhalv10023748m.g, Thhalv10015981m.g, Thhalv10012449m.g, Thhalv10010986m.g, Thhalv10002586m.g, Thhalv10029020m.g, Thhalv10024400m.g, Thhalv10023626m.g, Thhalv10002949m.g, Thhalv10006413m.g, Thhalv10020466m.g, Thhalv10022762m.g, Thhalv10001671m.g,
Thhalv10019539m.g, Thhalv10009013m.g, Thhalv10029369m.g, Thhalv10011452m.g, Thhalv10016872m.g, Thhalv10007234m.g, Thhalv10014598m.g, Thhalv10008600m.g, Thhalv10016724m.g, Thhalv10026685m.g, Thhalv10019840m.g, Thhalv10002902m.g, Thhalv10011680m.g, Thhalv10013608m.g, Thhalv10004443m.g, Thhalv10022528m.g, Thhalv10012156m.g, Thhalv10021780m.g, Thhalv10007811m.g, Thhalv10016438m.g, Thhalv10028570m.g, Thhalv10001686m.g, Thhalv10003695m.g, Thhalv10014096m.g, Thhalv10015066m.g,
Thhalv10013502m.g, Thhalv10015788m.g, Thhalv10015290m.g, Thhalv10007359m.g, Thhalv10024354m.g, Thhalv10021062m.g, Thhalv10013531m.g, Thhalv10002737m.g, Thhalv10023301m.g, Thhalv10001641m.g, Thhalv10028657m.g, Thhalv10022150m.g, Thhalv10022505m.g, Thhalv10022042m.g, Thhalv10001767m.g, Thhalv10001881m.g, Thhalv10010174m.g, Thhalv10020612m.g, Thhalv10007425m.g, Thhalv10003768m.g, Thhalv10018079m.g, Thhalv10006150m.g, Thhalv10009973m.g, Thhalv10024824m.g, Thhalv10026131m.g,
Thhalv10009604m.g, Thhalv10011533m.g, Thhalv10029488m.g, Thhalv10022821m.g, Thhalv10001813m.g, Thhalv10008648m.g, Thhalv10028764m.g, Thhalv10003544m.g, Thhalv10008967m.g, Thhalv10001831m.g, Thhalv10003238m.g, Thhalv10012727m.g, Thhalv10008996m.g, Thhalv10000082m.g, Thhalv10016014m.g, Thhalv10013932m.g, Thhalv10011306m.g, Thhalv10006721m.g, Thhalv10000495m.g, Thhalv10008088m.g, Thhalv10020726m.g, Thhalv10012257m.g, Thhalv10006777m.g, Thhalv10016353m.g, Thhalv10000925m.g,
Thhalv10020374m.g, Thhalv10013525m.g, Thhalv10007370m.g, Thhalv10004881m.g, Thhalv10017461m.g, Thhalv10024168m.g, Thhalv10027927m.g, Thhalv10002690m.g, Thhalv10024007m.g, Thhalv10007964m.g, Thhalv10006206m.g, Thhalv10005863m.g, Thhalv10011040m.g, Thhalv10007724m.g, Thhalv10005456m.g, Thhalv10012572m.g, Thhalv10013233m.g, Thhalv10018607m.g, Thhalv10010055m.g, Thhalv10027404m.g, Thhalv10010211m.g, Thhalv10019183m.g, Thhalv10014170m.g, Thhalv10002587m.g, Thhalv10029075m.g,
Thhalv10019731m.g, Thhalv10008863m.g, Thhalv10021586m.g, Thhalv10007882m.g, Thhalv10012051m.g, Thhalv10003313m.g, Thhalv10023559m.g, Thhalv10012495m.g, Thhalv10005464m.g, Thhalv10022104m.g, Thhalv10026088m.g, Thhalv10011689m.g, Thhalv10001036m.g, Thhalv10024428m.g, Thhalv10011018m.g, Thhalv10026293m.g, Thhalv10013083m.g, Thhalv10003692m.g, Thhalv10012160m.g, Thhalv10023846m.g, Thhalv10023623m.g, Thhalv10010250m.g, Thhalv10013673m.g, Thhalv10015565m.g, Thhalv10008766m.g,
Thhalv10021485m.g, Thhalv10018987m.g, Thhalv10005878m.g, Thhalv10016151m.g, Thhalv10024394m.g, Thhalv10012697m.g, Thhalv10022832m.g, Thhalv10003058m.g, Thhalv10025069m.g, Thhalv10007120m.g, Thhalv10003670m.g, Thhalv10028379m.g, Thhalv10007775m.g, Thhalv10012835m.g, Thhalv10012484m.g, Thhalv10015764m.g, Thhalv10005394m.g, Thhalv10003317m.g, Thhalv10026171m.g, Thhalv10017364m.g, Thhalv10021832m.g, Thhalv10011183m.g, Thhalv10024795m.g, Thhalv10012402m.g, Thhalv10025317m.g,
Thhalv10022501m.g, Thhalv10009170m.g, Thhalv10000637m.g, Thhalv10013038m.g, Thhalv10011886m.g, Thhalv10014068m.g, Thhalv10024429m.g, Thhalv10006712m.g, Thhalv10018590m.g, Thhalv10016748m.g, Thhalv10003524m.g, Thhalv10019077m.g, Thhalv10009556m.g, Thhalv10020344m.g, Thhalv10019528m.g, Thhalv10005613m.g, Thhalv10017763m.g, Thhalv10006821m.g, Thhalv10011802m.g, Thhalv10007140m.g, Thhalv10025832m.g, Thhalv10001382m.g, Thhalv10018845m.g, Thhalv10029285m.g, Thhalv10007640m.g,
Thhalv10001778m.g, Thhalv10005262m.g, Thhalv10027246m.g, Thhalv10018966m.g, Thhalv10004927m.g, Thhalv10016824m.g, Thhalv10005798m.g, Thhalv10000794m.g, Thhalv10008961m.g, Thhalv10017943m.g, Thhalv10025491m.g, Thhalv10012683m.g, Thhalv10027645m.g, Thhalv10000580m.g, Thhalv10009870m.g, Thhalv10027579m.g, Thhalv10016845m.g, Thhalv10016412m.g, Thhalv10003088m.g, Thhalv10020342m.g, Thhalv10012538m.g, Thhalv10024671m.g, Thhalv10001664m.g, Thhalv10021335m.g, Thhalv10028933m.g,
Thhalv10013759m.g, Thhalv10005901m.g, Thhalv10027954m.g, Thhalv10013332m.g, Thhalv10002573m.g, Thhalv10028181m.g, Thhalv10024451m.g, Thhalv10014573m.g, Thhalv10003308m.g, Thhalv10026968m.g, Thhalv10014816m.g, Thhalv10027681m.g, Thhalv10015938m.g, Thhalv10027013m.g, Thhalv10014442m.g, Thhalv10003712m.g, Thhalv10012838m.g, Thhalv10011108m.g, Thhalv10013117m.g, Thhalv10008010m.g, Thhalv10019089m.g, Thhalv10021804m.g, Thhalv10009188m.g, Thhalv10007431m.g, Thhalv10020950m.g,
Thhalv10006152m.g, Thhalv10009972m.g, Thhalv10021076m.g, Thhalv10020182m.g, Thhalv10003578m.g, Thhalv10012783m.g, Thhalv10028779m.g, Thhalv10000258m.g, Thhalv10000822m.g, Thhalv10015044m.g, Thhalv10022192m.g, Thhalv10003477m.g, Thhalv10020036m.g, Thhalv10008120m.g, Thhalv10008134m.g, Thhalv10024842m.g, Thhalv10024360m.g, Thhalv10017126m.g, Thhalv10017729m.g, Thhalv10018436m.g, Thhalv10002144m.g, Thhalv10015224m.g, Thhalv10008492m.g, Thhalv10021444m.g, Thhalv10004396m.g,
Thhalv10016812m.g, Thhalv10024561m.g, Thhalv10008003m.g, Thhalv10021835m.g, Thhalv10002826m.g, Thhalv10015882m.g, Thhalv10016588m.g, Thhalv10007920m.g, Thhalv10012770m.g, Thhalv10015815m.g, Thhalv10010630m.g, Thhalv10021727m.g, Thhalv10014473m.g, Thhalv10010243m.g, Thhalv10018141m.g, Thhalv10013571m.g, Thhalv10005233m.g, Thhalv10017474m.g, Thhalv10026316m.g, Thhalv10021161m.g, Thhalv10002339m.g, Thhalv10008575m.g, Thhalv10027788m.g, Thhalv10027643m.g, Thhalv10008341m.g,
Thhalv10008794m.g, Thhalv10023730m.g, Thhalv10005312m.g, Thhalv10004207m.g, Thhalv10018477m.g, Thhalv10020613m.g, Thhalv10021218m.g, Thhalv10002027m.g, Thhalv10019275m.g, Thhalv10011275m.g, Thhalv10024503m.g, Thhalv10024987m.g, Thhalv10000974m.g, Thhalv10021503m.g, Thhalv10025572m.g, Thhalv10010533m.g, Thhalv10018392m.g, Thhalv10005807m.g, Thhalv10028541m.g, Thhalv10015734m.g, Thhalv10025666m.g, Thhalv10009993m.g, Thhalv10027901m.g, Thhalv10023390m.g, Thhalv10012035m.g,
Thhalv10003197m.g, Thhalv10026522m.g, Thhalv10006576m.g, Thhalv10009540m.g, Thhalv10009619m.g, Thhalv10019775m.g, Thhalv10023470m.g, Thhalv10004939m.g, Thhalv10014331m.g, Thhalv10020496m.g, Thhalv10020360m.g, Thhalv10012963m.g, Thhalv10003287m.g, Thhalv10014464m.g, Thhalv10000680m.g, Thhalv10010039m.g, Thhalv10004345m.g, Thhalv10024060m.g, Thhalv10013794m.g, Thhalv10016057m.g, Thhalv10010785m.g, Thhalv10002295m.g, Thhalv10007878m.g, Thhalv10000558m.g, Thhalv10022026m.g,
Thhalv10002878m.g, Thhalv10010268m.g, Thhalv10019247m.g, Thhalv10007792m.g, Thhalv10018741m.g, Thhalv10019236m.g, Thhalv10020310m.g, Thhalv10008799m.g, Thhalv10010523m.g, Thhalv10005721m.g, Thhalv10003257m.g, Thhalv10011562m.g, Thhalv10028177m.g, Thhalv10014697m.g, Thhalv10025730m.g, Thhalv10009510m.g, Thhalv10013515m.g, Thhalv10002931m.g, Thhalv10017328m.g, Thhalv10006097m.g, Thhalv10012587m.g, Thhalv10022101m.g, Thhalv10027232m.g, Thhalv10017429m.g, Thhalv10026827m.g,
Thhalv10016255m.g, Thhalv10024732m.g, Thhalv10017140m.g, Thhalv10015770m.g, Thhalv10009230m.g, Thhalv10016528m.g, Thhalv10007696m.g, Thhalv10006521m.g, Thhalv10008504m.g, Thhalv10011777m.g, Thhalv10002744m.g, Thhalv10014063m.g, Thhalv10019382m.g, Thhalv10007053m.g, Thhalv10014876m.g, Thhalv10022620m.g, Thhalv10010302m.g, Thhalv10029108m.g, Thhalv10001918m.g, Thhalv10001319m.g, Thhalv10010945m.g, Thhalv10005914m.g, Thhalv10025271m.g, Thhalv10026359m.g, Thhalv10024862m.g,
Thhalv10027016m.g, Thhalv10004415m.g, Thhalv10023154m.g, Thhalv10008778m.g, Thhalv10008084m.g, Thhalv10008109m.g, Thhalv10019951m.g, Thhalv10027808m.g, Thhalv10010196m.g, Thhalv10027068m.g, Thhalv10020012m.g, Thhalv10023485m.g, Thhalv10020793m.g, Thhalv10010507m.g, Thhalv10006583m.g, Thhalv10015958m.g, Thhalv10018526m.g, Thhalv10015061m.g, Thhalv10019896m.g, Thhalv10022631m.g, Thhalv10011482m.g, Thhalv10021153m.g, Thhalv10016747m.g, Thhalv10011200m.g, Thhalv10017761m.g,
Thhalv10013406m.g, Thhalv10013672m.g, Thhalv10017951m.g, Thhalv10001887m.g, Thhalv10023758m.g, Thhalv10003350m.g, Thhalv10014272m.g, Thhalv10019479m.g, Thhalv10008856m.g, Thhalv10008046m.g, Thhalv10011990m.g, Thhalv10020287m.g, Thhalv10022166m.g, Thhalv10011379m.g, Thhalv10010265m.g, Thhalv10024089m.g, Thhalv10018012m.g, Thhalv10011623m.g, Thhalv10024841m.g, Thhalv10003500m.g, Thhalv10014196m.g, Thhalv10026204m.g, Thhalv10008117m.g, Thhalv10006886m.g, Thhalv10014385m.g,
Thhalv10009273m.g, Thhalv10001430m.g, Thhalv10017325m.g, Thhalv10028733m.g, Thhalv10009463m.g, Thhalv10014762m.g, Thhalv10008497m.g, Thhalv10012940m.g, Thhalv10010999m.g, Thhalv10025051m.g, Thhalv10006607m.g, Thhalv10004893m.g, Thhalv10028999m.g, Thhalv10011267m.g, Thhalv10009535m.g, Thhalv10009092m.g, Thhalv10016551m.g, Thhalv10027874m.g, Thhalv10011062m.g, Thhalv10018631m.g, Thhalv10005480m.g, Thhalv10028485m.g, Thhalv10022011m.g, Thhalv10025762m.g, Thhalv10000291m.g,
Thhalv10021989m.g, Thhalv10001002m.g, Thhalv10015431m.g, Thhalv10007576m.g, Thhalv10013275m.g, Thhalv10027319m.g, Thhalv10011438m.g, Thhalv10028453m.g, Thhalv10006031m.g, Thhalv10013567m.g, Thhalv10012564m.g, Thhalv10005614m.g, Thhalv10028005m.g, Thhalv10007463m.g, Thhalv10009640m.g, Thhalv10025767m.g, Thhalv10022767m.g, Thhalv10013824m.g, Thhalv10026727m.g, Thhalv10014387m.g, Thhalv10023899m.g, Thhalv10022057m.g, Thhalv10026553m.g, Thhalv10025498m.g, Thhalv10006814m.g,
Thhalv10002464m.g, Thhalv10000811m.g, Thhalv10019463m.g, Thhalv10020474m.g, Thhalv10020487m.g, Thhalv10018915m.g, Thhalv10023838m.g, Thhalv10028742m.g, Thhalv10025693m.g, Thhalv10026007m.g, Thhalv10027169m.g, Thhalv10023148m.g, Thhalv10000417m.g, Thhalv10012613m.g, Thhalv10000830m.g, Thhalv10012703m.g, Thhalv10012828m.g, Thhalv10013298m.g, Thhalv10015741m.g, Thhalv10020208m.g, Thhalv10008777m.g, Thhalv10011726m.g, Thhalv10009714m.g, Thhalv10028300m.g, Thhalv10027483m.g,
Thhalv10013929m.g, Thhalv10028759m.g, Thhalv10002554m.g, Thhalv10017088m.g, Thhalv10008243m.g, Thhalv10004265m.g, Thhalv10002945m.g, Thhalv10003123m.g, Thhalv10014633m.g, Thhalv10009965m.g, Thhalv10022958m.g, Thhalv10028109m.g, Thhalv10020896m.g, Thhalv10012646m.g, Thhalv10028909m.g, Thhalv10020704m.g, Thhalv10017904m.g, Thhalv10001047m.g, Thhalv10017978m.g, Thhalv10013249m.g, Thhalv10010310m.g, Thhalv10014568m.g, Thhalv10010106m.g, Thhalv10015722m.g, Thhalv10019628m.g,
Thhalv10023671m.g, Thhalv10011880m.g, Thhalv10018629m.g, Thhalv10002944m.g, Thhalv10007958m.g, Thhalv10026191m.g, Thhalv10011007m.g, Thhalv10000166m.g, Thhalv10012707m.g, Thhalv10023803m.g, Thhalv10001678m.g, Thhalv10004570m.g, Thhalv10017609m.g, Thhalv10015968m.g, Thhalv10013474m.g, Thhalv10024383m.g, Thhalv10019969m.g, Thhalv10009466m.g, Thhalv10001418m.g, Thhalv10028843m.g, Thhalv10004963m.g, Thhalv10020120m.g, Thhalv10017925m.g, Thhalv10029054m.g, Thhalv10007492m.g,
Thhalv10012027m.g, Thhalv10017495m.g, Thhalv10025994m.g, Thhalv10019987m.g, Thhalv10005030m.g, Thhalv10013218m.g, Thhalv10015162m.g, Thhalv10009733m.g, Thhalv10023636m.g, Thhalv10029247m.g, Thhalv10025123m.g, Thhalv10000079m.g, Thhalv10016667m.g, Thhalv10010402m.g, Thhalv10027237m.g, Thhalv10025678m.g, Thhalv10021345m.g, Thhalv10008271m.g, Thhalv10000235m.g, Thhalv10024610m.g, Thhalv10026733m.g, Thhalv10006758m.g, Thhalv10001459m.g, Thhalv10013124m.g, Thhalv10003575m.g,
Thhalv10009827m.g, Thhalv10004133m.g, Thhalv10024078m.g, Thhalv10006556m.g, Thhalv10017999m.g, Thhalv10015689m.g, Thhalv10002790m.g, Thhalv10028592m.g, Thhalv10019184m.g, Thhalv10004426m.g, Thhalv10016261m.g, Thhalv10021688m.g, Thhalv10017948m.g, Thhalv10002359m.g, Thhalv10008859m.g, Thhalv10013019m.g, Thhalv10009380m.g, Thhalv10005544m.g, Thhalv10004565m.g, Thhalv10005773m.g, Thhalv10020422m.g, Thhalv10024871m.g, Thhalv10005827m.g, Thhalv10000319m.g, Thhalv10004680m.g,
Thhalv10015755m.g, Thhalv10005104m.g, Thhalv10022949m.g, Thhalv10009926m.g, Thhalv10026918m.g, Thhalv10019322m.g, Thhalv10008336m.g, Thhalv10024669m.g, Thhalv10003116m.g, Thhalv10027575m.g, Thhalv10010891m.g, Thhalv10017097m.g, Thhalv10003597m.g, Thhalv10012634m.g, Thhalv10019675m.g, Thhalv10017934m.g, Thhalv10012953m.g, Thhalv10023165m.g, Thhalv10014264m.g, Thhalv10024304m.g, Thhalv10021399m.g, Thhalv10028217m.g, Thhalv10028668m.g, Thhalv10024110m.g, Thhalv10008359m.g,
Thhalv10016889m.g, Thhalv10002879m.g, Thhalv10006813m.g, Thhalv10025255m.g, Thhalv10018274m.g, Thhalv10027095m.g, Thhalv10021292m.g, Thhalv10021576m.g, Thhalv10012062m.g, Thhalv10007705m.g, Thhalv10021507m.g, Thhalv10010670m.g, Thhalv10000761m.g, Thhalv10022123m.g, Thhalv10015821m.g, Thhalv10001951m.g, Thhalv10006452m.g, Thhalv10004464m.g, Thhalv10020222m.g, Thhalv10009599m.g, Thhalv10016830m.g, Thhalv10009082m.g, Thhalv10000742m.g, Thhalv10024594m.g, Thhalv10026595m.g,
Thhalv10023905m.g, Thhalv10026294m.g, Thhalv10011728m.g, Thhalv10026668m.g, Thhalv10012033m.g, Thhalv10016405m.g, Thhalv10022935m.g, Thhalv10028577m.g, Thhalv10020923m.g, Thhalv10028210m.g, Thhalv10002544m.g, Thhalv10026820m.g, Thhalv10022983m.g, Thhalv10022001m.g, Thhalv10001768m.g, Thhalv10004501m.g, Thhalv10008736m.g, Thhalv10007232m.g, Thhalv10000547m.g, Thhalv10002054m.g, Thhalv10011004m.g, Thhalv10005742m.g, Thhalv10012025m.g, Thhalv10004156m.g, Thhalv10009025m.g,
Thhalv10010773m.g, Thhalv10021262m.g, Thhalv10006434m.g, Thhalv10012565m.g, Thhalv10007701m.g, Thhalv10002526m.g, Thhalv10015457m.g, Thhalv10017196m.g, Thhalv10014318m.g, Thhalv10015342m.g, Thhalv10001585m.g, Thhalv10020495m.g, Thhalv10009385m.g, Thhalv10018010m.g, Thhalv10017291m.g, Thhalv10005645m.g, Thhalv10018857m.g, Thhalv10028706m.g, Thhalv10000799m.g, Thhalv10007678m.g, Thhalv10005047m.g, Thhalv10007963m.g, Thhalv10009806m.g, Thhalv10028254m.g, Thhalv10001763m.g,
Thhalv10019973m.g, Thhalv10006960m.g, Thhalv10023417m.g, Thhalv10005244m.g, Thhalv10024686m.g, Thhalv10026993m.g, Thhalv10006338m.g, Thhalv10001635m.g, Thhalv10011685m.g, Thhalv10022336m.g, Thhalv10001894m.g, Thhalv10008462m.g, Thhalv10000983m.g, Thhalv10020232m.g, Thhalv10023566m.g, Thhalv10004164m.g, Thhalv10007529m.g, Thhalv10027564m.g, Thhalv10001402m.g, Thhalv10019617m.g, Thhalv10017345m.g, Thhalv10005698m.g, Thhalv10028642m.g, Thhalv10013793m.g, Thhalv10010952m.g,
Thhalv10016200m.g, Thhalv10028094m.g, Thhalv10013423m.g, Thhalv10002883m.g, Thhalv10017167m.g, Thhalv10009780m.g, Thhalv10011678m.g, Thhalv10004249m.g, Thhalv10019608m.g, Thhalv10013344m.g, Thhalv10000903m.g, Thhalv10016207m.g, Thhalv10012280m.g, Thhalv10004812m.g, Thhalv10006862m.g, Thhalv10007355m.g, Thhalv10016219m.g, Thhalv10002634m.g, Thhalv10008334m.g, Thhalv10003562m.g, Thhalv10019010m.g, Thhalv10018764m.g, Thhalv10027660m.g, Thhalv10027401m.g, Thhalv10003552m.g,
Thhalv10013206m.g, Thhalv10019888m.g, Thhalv10022742m.g, Thhalv10029474m.g, Thhalv10011119m.g, Thhalv10002606m.g, Thhalv10006565m.g, Thhalv10005666m.g, Thhalv10014171m.g, Thhalv10009328m.g, Thhalv10018081m.g, Thhalv10026156m.g, Thhalv10027989m.g, Thhalv10003295m.g, Thhalv10006806m.g, Thhalv10025936m.g, Thhalv10021885m.g, Thhalv10008222m.g, Thhalv10014125m.g, Thhalv10014739m.g, Thhalv10021883m.g, Thhalv10028225m.g, Thhalv10001933m.g, Thhalv10026385m.g, Thhalv10007423m.g,
Thhalv10027289m.g, Thhalv10012800m.g, Thhalv10006439m.g, Thhalv10013427m.g, Thhalv10005724m.g, Thhalv10015643m.g, Thhalv10009736m.g, Thhalv10016530m.g, Thhalv10024501m.g, Thhalv10009600m.g, Thhalv10014548m.g, Thhalv10026671m.g, Thhalv10010743m.g, Thhalv10000930m.g, Thhalv10005356m.g, Thhalv10020933m.g, Thhalv10006073m.g, Thhalv10023497m.g, Thhalv10020708m.g, Thhalv10015387m.g, Thhalv10008907m.g, Thhalv10020590m.g, Thhalv10006415m.g, Thhalv10020643m.g, Thhalv10010121m.g,
Thhalv10014359m.g, Thhalv10008881m.g, Thhalv10023027m.g, Thhalv10021268m.g, Thhalv10008666m.g, Thhalv10013492m.g, Thhalv10028845m.g, Thhalv10028550m.g, Thhalv10016092m.g, Thhalv10020737m.g, Thhalv10024350m.g, Thhalv10000214m.g, Thhalv10007647m.g, Thhalv10026742m.g, Thhalv10014187m.g, Thhalv10011026m.g, Thhalv10021346m.g, Thhalv10029074m.g, Thhalv10009645m.g, Thhalv10010908m.g, Thhalv10021829m.g, Thhalv10019993m.g, Thhalv10005453m.g, Thhalv10016570m.g, Thhalv10016243m.g,
Thhalv10007428m.g, Thhalv10021371m.g, Thhalv10000443m.g, Thhalv10014718m.g, Thhalv10004357m.g, Thhalv10026258m.g, Thhalv10012558m.g, Thhalv10012002m.g, Thhalv10003828m.g, Thhalv10011175m.g, Thhalv10017482m.g, Thhalv10021773m.g, Thhalv10027722m.g, Thhalv10017155m.g, Thhalv10020088m.g, Thhalv10021555m.g, Thhalv10019582m.g, Thhalv10005326m.g, Thhalv10022996m.g, Thhalv10025644m.g, Thhalv10006113m.g, Thhalv10023371m.g, Thhalv10013069m.g, Thhalv10016780m.g, Thhalv10007010m.g,
Thhalv10006601m.g, Thhalv10028694m.g, Thhalv10001860m.g, Thhalv10024141m.g, Thhalv10014228m.g, Thhalv10004535m.g, Thhalv10020051m.g, Thhalv10000062m.g, Thhalv10007891m.g, Thhalv10018009m.g, Thhalv10004283m.g, Thhalv10022054m.g, Thhalv10027051m.g, Thhalv10021824m.g, Thhalv10001006m.g, Thhalv10012444m.g, Thhalv10010902m.g, Thhalv10023994m.g, Thhalv10018286m.g, Thhalv10022955m.g, Thhalv10021603m.g, Thhalv10019762m.g, Thhalv10005239m.g, Thhalv10012282m.g, Thhalv10012829m.g,
Thhalv10019717m.g, Thhalv10003797m.g, Thhalv10000208m.g, Thhalv10008466m.g, Thhalv10016401m.g, Thhalv10021120m.g, Thhalv10026527m.g, Thhalv10027896m.g, Thhalv10028740m.g, Thhalv10029284m.g, Thhalv10002003m.g, Thhalv10019352m.g, Thhalv10027018m.g, Thhalv10007940m.g, Thhalv10006462m.g, Thhalv10006642m.g, Thhalv10016256m.g, Thhalv10020147m.g, Thhalv10027934m.g, Thhalv10006166m.g, Thhalv10026263m.g, Thhalv10028242m.g, Thhalv10021460m.g, Thhalv10021439m.g, Thhalv10004112m.g,
Thhalv10002420m.g, Thhalv10018543m.g, Thhalv10018140m.g, Thhalv10027330m.g, Thhalv10023949m.g, Thhalv10002868m.g, Thhalv10000442m.g, Thhalv10021142m.g, Thhalv10028924m.g, Thhalv10028540m.g, Thhalv10008066m.g, Thhalv10003547m.g, Thhalv10010742m.g, Thhalv10011859m.g, Thhalv10025983m.g, Thhalv10028818m.g, Thhalv10009785m.g, Thhalv10013907m.g, Thhalv10000509m.g, Thhalv10027270m.g, Thhalv10014146m.g, Thhalv10000942m.g, Thhalv10004820m.g, Thhalv10018687m.g, Thhalv10021925m.g,
Thhalv10023081m.g, Thhalv10019925m.g, Thhalv10009488m.g, Thhalv10001361m.g, Thhalv10002923m.g, Thhalv10028523m.g, Thhalv10014028m.g, Thhalv10010697m.g, Thhalv10003558m.g, Thhalv10011349m.g, Thhalv10005513m.g, Thhalv10028698m.g, Thhalv10009894m.g, Thhalv10007369m.g, Thhalv10002293m.g, Thhalv10008783m.g, Thhalv10008189m.g, Thhalv10022595m.g, Thhalv10008451m.g, Thhalv10024465m.g, Thhalv10012367m.g, Thhalv10023261m.g, Thhalv10003255m.g, Thhalv10026569m.g, Thhalv10015811m.g

Regulon: Thhalv10001632m.g targets
